Pathway: Pantothenate and CoA biosynthesis - Caldicellulosiruptor morganii
KEGG pathway cmor00770
Organism: Caldicellulosiruptor morganii (Prokaryotes > Bacteria > other Bacillota > Caldicellulosiruptor)
Genes are placed on KEGG's reference pathway by orthology. The organism may not use every step.
Class: Metabolism > Metabolism of cofactors and vitamins

Pantothenate biosynthesis, valine/L-aspartate => pantothenate (module M00119, partly present):
(1) L-Valine <=> 3-Methyl-2-oxobutanoic acid. L-Valine + 2-Oxoglutarate <=> 3-Methyl-2-oxobutanoic acid + L-Glutamate (R01214, EC 2.6.1.42). Catalysed by branched-chain amino acid aminotransferase: ilvE (OTK00_000521).
(2) 3-Methyl-2-oxobutanoic acid => 2-Dehydropantoate. 5,10-Methylenetetrahydrofolate + 3-Methyl-2-oxobutanoic acid + H2O <=> Tetrahydrofolate + 2-Dehydropantoate (R01226, EC 2.1.2.11). Catalysed by 3-methyl-2-oxobutanoate hydroxymethyltransferase: panB (OTK00_001751).
(3) 2-Dehydropantoate <=> (R)-Pantoate. Reaction R02472. No gene is listed for this step.
(4) New starting compound: L-Aspartate => beta-Alanine. L-Aspartate <=> beta-Alanine + CO2 (R00489, EC 4.1.1.11). Catalysed by aspartate 1-decarboxylase: OTK00_001748.
(5) (R)-Pantoate + beta-Alanine => Pantothenate. ATP + (R)-Pantoate + beta-Alanine <=> AMP + Diphosphate + Pantothenate (R02473, EC 6.3.2.1). Catalysed by pantoate--beta-alanine ligase: panC (OTK00_001750).

Further reactions:
D-4'-Phosphopantothenate => (R)-4'-Phosphopantothenoyl-L-cysteine. CTP + D-4'-Phosphopantothenate + L-Cysteine <=> CMP + Diphosphate + (R)-4'-Phosphopantothenoyl-L-cysteine (R04231, EC 6.3.2.5). Catalysed by phosphopantothenoylcysteine decarboxylase / phosphopantothenate---cysteine ligase: coaBC (OTK00_001019).
(R)-4'-Phosphopantothenoyl-L-cysteine => Pantetheine 4'-phosphate. (R)-4'-Phosphopantothenoyl-L-cysteine <=> Pantetheine 4'-phosphate + CO2 (R03269, EC 4.1.1.36). Catalysed by phosphopantothenoylcysteine decarboxylase / phosphopantothenate---cysteine ligase: coaBC.
Pantetheine 4'-phosphate <=> Dephospho-CoA. ATP + Pantetheine 4'-phosphate <=> Diphosphate + Dephospho-CoA (R03035, EC 2.7.7.3). Catalysed by pantetheine-phosphate adenylyltransferase: coaD (OTK00_001401).
Pantothenate => D-4'-Phosphopantothenate. ATP + Pantothenate <=> ADP + D-4'-Phosphopantothenate (R03018, EC 2.7.1.33). Catalysed by type III pantothenate kinase: OTK00_000458.
Pantetheine 4'-phosphate <=> Dephospho-CoA. Dephospho-CoA + H2O <=> Pantetheine 4'-phosphate + AMP (R03036, EC 3.6.1.9). Catalysed by nucleoside triphosphate diphosphatase: mazG (OTK00_002018).
CoA + Apo-[acyl-carrier protein] => Acyl-carrier protein + Adenosine 3',5'-bisphosphate. CoA + Apo-[acyl-carrier protein] <=> Adenosine 3',5'-bisphosphate + Acyl-carrier protein (R01625, EC 2.7.8.7). Catalysed by holo-[acyl-carrier protein] synthase: acpS (OTK00_000749).
Pyruvate => (S)-2-Acetolactate. (S)-2-Acetolactate + CO2 <=> 2 Pyruvate (R00226, EC 2.2.1.6). Catalysed by acetolactate synthase I/II/III large subunit: ilvB (OTK00_000407), ilvB (OTK00_000523); acetolactate synthase I/III small subunit: ilvN (OTK00_000408).
(S)-2-Acetolactate => (R)-2,3-Dihydroxy-3-methylbutanoate. (R)-2,3-Dihydroxy-3-methylbutanoate + NADP+ <=> (S)-2-Acetolactate + NADPH + H+ (R04439, EC 1.1.1.86). Catalysed by ketol-acid reductoisomerase: ilvC (OTK00_000409).
(R)-2,3-Dihydroxy-3-methylbutanoate => 3-Methyl-2-oxobutanoic acid. (R)-2,3-Dihydroxy-3-methylbutanoate <=> 3-Methyl-2-oxobutanoic acid + H2O (R04441, EC 4.2.1.9). Catalysed by dihydroxy-acid dehydratase: ilvD (OTK00_000522).
Pantetheine => Pantetheine 4'-phosphate. ATP + Pantetheine <=> ADP + Pantetheine 4'-phosphate (R02971, EC 2.7.1.33). Catalysed by type III pantothenate kinase: OTK00_000458.
N-((R)-Pantothenoyl)-L-cysteine => (R)-4'-Phosphopantothenoyl-L-cysteine. ATP + N-((R)-Pantothenoyl)-L-cysteine <=> ADP + (R)-4'-Phosphopantothenoyl-L-cysteine (R04391, EC 2.7.1.33). Catalysed by type III pantothenate kinase: OTK00_000458.

Modules complete in this genome:
Valine/isoleucine biosynthesis, pyruvate => valine / 2-oxobutanoate => isoleucine (M00019)
